Phospholipid metabolism in Thermosipho africanus TCF52B

Class: Lipid metabolism. Proteins placed by automatic annotation (unreviewed entries).

Member: acyl phosphate:glycerol-3-phosphate acyltransferase (EC 2.3.1.275). Genes: plsY (THA_703, B7IGG0), plsY (THA_935, B7IH30)
  an acyl phosphate + sn-glycerol 3-phosphate = a 1-acyl-sn-glycero-3-phosphate + phosphate [RHEA:34075]
